Organism: Gallus gallus

Ligands in cell-cell communication lists:
1. [this receptor] (Cadherin-2): listed by ConnectomeDB2025; inferred from the human pair; PMID 12095980
2. CDH4 (Cadherin-4): listed by ConnectomeDB2025; inferred from the human pair; PMID 10662782
3. LOC769174: listed by ConnectomeDB2025; inferred from the human pair; PMID 16461340, 19855082

Receptor: CDH2
Protein name: Cadherin-2